Organism: Tarenaya hassleriana
Source: MapMan bin assignment (PLAZA 5.0)

Cysteine desulfurase component NFS2 (1):
THA.LOC104816954

Component (2):
THA.LOC104813459, THA.LOC104817723

Cysteine desulfurase activator component (2):
THA.LOC104824992, THA.LOC104825552

MapMan bin: Coenzyme metabolism > iron-sulfur cluster assembly machinery > plastidial SUF system > assembly phase > SUF-SE sulfur transfer complex
Identifier: 7.11.1.1.2
Parent bin: Coenzyme metabolism > iron-sulfur cluster assembly machinery > plastidial SUF system > assembly phase
Child terms with annotated genes: Coenzyme metabolism > iron-sulfur cluster assembly machinery > plastidial SUF system > assembly phase > SUF-SE sulfur transfer complex > cysteine desulfurase component NFS2 (1); Coenzyme metabolism > iron-sulfur cluster assembly machinery > plastidial SUF system > assembly phase > SUF-SE sulfur transfer complex > component SUF-E1 (2); Coenzyme metabolism > iron-sulfur cluster assembly machinery > plastidial SUF system > assembly phase > SUF-SE sulfur transfer complex > cysteine desulfurase activator component SUF-E2/3 (2)
